Organism: Oryza glaberrima
Source: OglaberrimaCyc enzyme list, placed on PMN pathways by enzyme name (computationally predicted pathway/genome database)

Steps:
1. geranyl diphosphate + 7 3-methylbut-3-en-1-yl diphosphate => all-trans-nonaprenyl diphosphate + 7 diphosphate (EC 2.5.1.84)
   enzyme: solanesyl diphosphate synthase, encoded by ORGLA05G0236200

Genes (1): ORGLA05G0236200

Pathway name: nonaprenyl diphosphate biosynthesis I

Identifier: PWY-5805
Synonyms: solanesyl diphosphate biosynthesis; solanesyl pyrophosphate biosynthesis
Pathway class: All-trans Polyprenyl Diphosphate Biosynthesis
Part of: superpathway of plastoquinol biosynthesis
Linked pathways: all-trans-nonaprenyl diphosphate -> demethylmenaquinol-9 biosynthesis; all-trans-nonaprenyl diphosphate -> demethylmenaquinol-9 biosynthesis
Evidence in the reference record: experimental

Summary (from the reference record of this pathway):
Summary from MetaCyc: Isoprenoids are among the most diverse and widely distributed natural compounds. They include both essential products (sterols, quinones, prenylated proteins, chlorophylls) and secondary metabolites (plant terpenoids and hormones) [PMID 15024605]. In this pathway geranyl diphosphate and multiple units of isopentenyl diphosphate (IPP) undergo a series of polymerizations to form a polyisoprenoid chain of nine units, known as all-trans-nonaprenyl diphosphate or solanesyl diphosphate. The sequential addition of isoprenyl units to geranyl diphosphate is performed by polyprenyl diphosphate synthase enzymes such as the Rhodobacter capsulatus enzyme solanesyl diphosphate synthase. Isoprenoid units are added to a maximal length that is determined by the specific enzyme. Most organisms generate polyprenyl chains of predominantly one length. Once completed, the polyprenyl chain is incorporated into other molecules, such as quinones. On the other hand, the enzyme that attaches the polyprenyl chain to the quinone precursor molecule does not have a preference towards a particular length. Thus, the length of the polyprenyl chain in the mature quinone molecule is determined by the predominant polyprenyl diphosphate synthase enzyme of the organism. Quinones with nine isoprenyl units in the side chains are very common. They are the predominant form of plastoquinones, found in green plants and cyanobacteria, and are the major quinones in some large Gram-negative and Gram-positive genera, including the Pseudomonads and the Streptococci. For a review detailing the distribution of polyprenyl chain length in different bacteria, see [PMID 7022156]. Nine-isoprenyl quinones are also found in many animals, including the rat.
